EMBL GEMs Chryseobacterium daeguense DSM 19388: Transport, extracellular
Organism: Chryseobacterium daeguense DSM 19388
49 reactions and 19 genes.
The model file names no subsystems; reactions are grouped by the subsystem or pathway that their identifiers have in BiGG, VMH, KEGG or MetaCyc, so a group may be only a fragment of its pathway.

- Acetaldehyde [extracellular space] ⇌ Acetaldehyde [cytosol]. Acetaldehyde reversible transport, spontaneous (no gene).
- 2-Oxoglutarate [extracellular space] + H+ [extracellular space] ⇌ 2-Oxoglutarate [cytosol] + H+ [cytosol]. 2 oxoglutarate reversible transport via symport, encoded by WP_027378498.1 or WP_027378953.1.
- L-Alanine [extracellular space] + H+ [extracellular space] ⇌ L-Alanine [cytosol] + H+ [cytosol]. L alanine reversible transport via proton symport, no gene assigned.
- L-Arginine [extracellular space] + H+ [extracellular space] → L-Arginine [cytosol] + H+ [cytosol]. L arganine reversible transport via proton symport, encoded by WP_051289084.1.
- L-Arginine [extracellular space] ⇌ L-Arginine [cytosol]. ARGtiDF, encoded by WP_051289084.1.
- L-Aspartate [extracellular space] + 2 H+ [extracellular space] → L-Aspartate [cytosol] + 2 H+ [cytosol]. Aspartate transport via proton symport (2 H), encoded by WP_027378383.1.
- Butyrate (n-C4:0) [extracellular space] + H+ [extracellular space] ⇌ Butyrate (n-C4:0) [cytosol] + H+ [cytosol]. Butyrate transport via proton symport, reversible, no gene assigned.
- Benzoate [extracellular space] ⇌ Benzoate [cytosol]. Benzoate transport (diffusion), spontaneous (no gene).
- Choline [extracellular space] + H+ [extracellular space] ⇌ Choline [cytosol] + H+ [cytosol]. Choline transport via proton symport, no gene assigned.
- CO2 [extracellular space] ⇌ CO2 [cytosol]. CO2 transporter via diffusion, spontaneous (no gene).
- Deoxyadenosine [extracellular space] + H+ [extracellular space] → Deoxyadenosine [cytosol] + H+ [cytosol]. Deoxyadenosine transport in via proton symport, encoded by WP_027381565.1.
- Deoxycytidine [extracellular space] + H+ [extracellular space] → Deoxycytidine [cytosol] + H+ [cytosol]. Deoxycytidine transport in via proton symport, encoded by WP_027381565.1.
- Deoxyguanosine [extracellular space] + H+ [extracellular space] → Deoxyguanosine [cytosol] + H+ [cytosol]. Deoxyguanosine transport in via proton symport, encoded by WP_027381565.1.
- Deoxyinosine [extracellular space] + H+ [extracellular space] → Deoxyinosine [cytosol] + H+ [cytosol]. Deoxyinosine transport in via proton symport, encoded by WP_027381565.1.
- H+ [extracellular space] + D-Lactate [extracellular space] ⇌ H+ [cytosol] + D-Lactate [cytosol]. D lactate transport via proton symport, no gene assigned.
- ATP [cytosol] + H2O [cytosol] + Deoxyribose [extracellular space] → ADP [cytosol] + H+ [cytosol] + Phosphate [cytosol] + Deoxyribose [cytosol]. Deoxyribose transport via ABC system, no gene assigned.
- Deoxyuridine [extracellular space] + H+ [extracellular space] → Deoxyuridine [cytosol] + H+ [cytosol]. Deoxyuridine transport in via proton symport, encoded by WP_027381565.1.
- Ethanolamine [extracellular space] ⇌ Ethanolamine [cytosol]. Ethanolamine transport via diffusion  extracellular, no gene assigned.
- L-Fucose [extracellular space] + H+ [extracellular space] ⇌ L-Fucose [cytosol] + H+ [cytosol]. L-fucose transport via proton symport, encoded by WP_051289092.1.
- Fumarate [extracellular space] + 2 H+ [extracellular space] → Fumarate [cytosol] + 2 H+ [cytosol]. Fumarate transport via proton symport (2 H), encoded by WP_027378383.1.
- D-Glucose [extracellular space] + H+ [extracellular space] → D-Glucose [cytosol] + H+ [cytosol]. D-glucose transport in via proton symport, encoded by WP_034752072.1.
- D-Glyceraldehyde [extracellular space] ⇌ D-Glyceraldehyde [cytosol]. Glyceraldehyde facilitated diffusion, no gene assigned.
- Glycolate [extracellular space] + H+ [extracellular space] ⇌ Glycolate [cytosol] + H+ [cytosol]. Glycolate transport via proton symport, reversible, no gene assigned.
- Glycerol [cytosol] ⇌ Glycerol [extracellular space]. Glycerol transport via channel, encoded by WP_027381296.1.
- Guanosine [extracellular space] + H+ [extracellular space] → Guanosine [cytosol] + H+ [cytosol]. Guanosine transport in via proton symport, encoded by WP_027381565.1.
- Reduced glutathione [extracellular space] → Reduced glutathione [cytosol]. Glutathione transport, no gene assigned.
- H2O [extracellular space] ⇌ H2O [cytosol]. H2O transport via diffusion, encoded by WP_027379916.1 (can also be spontaneous).
- Hydrogen sulfide [extracellular space] ⇌ Hydrogen sulfide [cytosol]. H2St, spontaneous (no gene).
- H+ [extracellular space] + L-Idonate [extracellular space] ⇌ H+ [cytosol] + L-Idonate [cytosol]. L-idonate transport via proton symport, reversible (EC 3.6.3), encoded by WP_027378551.1.
- H+ [extracellular space] + Potassium [extracellular space] → H+ [cytosol] + Potassium [cytosol]. Potassium reversible transport  via proton symport, encoded by WP_027379888.1 or WP_027381129.1.
- H+ [extracellular space] + Lactose [extracellular space] ⇌ H+ [cytosol] + Lactose [cytosol]. Lactose transport via proton symport, no gene assigned.
- L-Lysine [extracellular space] ⇌ L-Lysine [cytosol]. LYStiDF, encoded by WP_051289084.1.
- 2 H+ [extracellular space] + L-Malate [extracellular space] → 2 H+ [cytosol] + L-Malate [cytosol]. Malate transport via proton symport (2 H), encoded by WP_027378383.1.
- Sodium [cytosol] + H+ [extracellular space] → H+ [cytosol] + Sodium [extracellular space]. Sodium proton antiporter  HNA is 11, encoded by WP_027379548.1 or WP_034753266.1.
- Ammonium [extracellular space] ⇌ Ammonium [cytosol]. Ammonia reversible transport, encoded by WP_027378225.1 (can also be spontaneous).
- NMN [extracellular space] → NMN [cytosol]. NMN permease, no gene assigned.
- O2 [extracellular space] ⇌ O2 [cytosol]. O2 transport  diffusion, spontaneous (no gene).
- H+ [extracellular space] + Phosphate [extracellular space] ⇌ H+ [cytosol] + Phosphate [cytosol]. Phosphate reversible transport via symport, encoded by WP_027379142.1.
- Sodium [extracellular space] + (R)-Pantothenate [extracellular space] ⇌ Sodium [cytosol] + (R)-Pantothenate [cytosol]. Pantothenate sodium symporter, no gene assigned.
- H+ [extracellular space] + L-Proline [extracellular space] ⇌ H+ [cytosol] + L-Proline [cytosol]. L proline reversible transport via proton symport, encoded by WP_027378498.1.
- Pyridoxine [extracellular space] ⇌ Pyridoxine [cytosol]. Pyridoxine transport via diffusion, no gene assigned.
- Spermidine [cytosol] + H+ [extracellular space] → H+ [cytosol] + Spermidine [extracellular space]. Spermidine transport out via proton antiport, encoded by WP_027378483.1.
- 2 H+ [extracellular space] + Succinate [extracellular space] → 2 H+ [cytosol] + Succinate [cytosol]. Succinate transport via proton symport (2 H), encoded by WP_027378383.1.
- H+ [extracellular space] + Succinate [extracellular space] ⇌ H+ [cytosol] + Succinate [cytosol]. Succinate transport via proton symport, encoded by WP_027378953.1 or WP_027379774.1.
- Urea [extracellular space] ⇌ Urea [cytosol]. Urea transport via facilitate diffusion, no gene assigned.
- H+ [extracellular space] + Uridine [extracellular space] → H+ [cytosol] + Uridine [cytosol]. Uridine transport in via proton symport, encoded by WP_027381565.1.
- H+ [extracellular space] + Xanthosine [extracellular space] ⇌ H+ [cytosol] + Xanthosine [cytosol]. Xanthosine transport in via proton symport, encoded by WP_027381565.1.
- Ornithine [extracellular space] ⇌ Ornithine [cytosol]. Ornithine transport via diffusion, encoded by WP_051289084.1.
- Ornithine [cytosol] + Putrescine [extracellular space] ⇌ Putrescine [cytosol] + Ornithine [extracellular space]. Putrescine/ornithine antiporter, encoded by WP_027381550.1.